Organism: Sphingomonas hengshuiensis. Proteins placed by automatic annotation (unreviewed entries).

Member: chlorophyllide a reductase (EC 1.3.7.15). Genes: TS85_22915 (A0A7U5BEY9)
  3-deacetyl-3-(1-hydroxyethyl)bacteriochlorophyllide a + 2 oxidized [2Fe-2S]-[ferredoxin] + ADP + phosphate = 3-devinyl-3-(1-hydroxyethyl)chlorophyllide a + 2 reduced [2Fe-2S]-[ferredoxin] + ATP + H2O + H(+) [RHEA:48948]
  bacteriochlorophyllide a + 2 oxidized [2Fe-2S]-[ferredoxin] + ADP + phosphate = 3-acetyl-3-devinylchlorophyllide a + 2 reduced [2Fe-2S]-[ferredoxin] + ATP + H2O + H(+) [RHEA:48944]
  3-deacetyl-3-vinylbacteriochlorophyllide a + 2 oxidized [2Fe-2S]-[ferredoxin] + ADP + phosphate = chlorophyllide a + 2 reduced [2Fe-2S]-[ferredoxin] + ATP + H2O + H(+) [RHEA:37051]
Other members. Genes: TS85_22910 (A0A7U5BEX9)

Pathway: bacteriochlorophyll biosynthesis (porphyrin-containing compound metabolism) in Sphingomonas hengshuiensis.
